Thiamine metabolism - Halopseudomonas maritima
KEGG pathway harr00730
Organism: Halopseudomonas maritima (Prokaryotes > Bacteria > other Gammaproteobacteria > Halopseudomonas)
Genes are placed on KEGG's reference pathway by orthology. The organism may not use every step.
Class: Metabolism > Metabolism of cofactors and vitamins

Thiamine biosynthesis, prokaryotes, AIR (+ DXP/glycine) => TMP/TPP (module M00895, partly present):
1. Sulfur-carrier protein => Adenylyl-[sulfur-carrier protein]. Reaction R07459. No gene is listed for this step.
2. Adenylyl-[sulfur-carrier protein] => Thiocarboxy-[sulfur-carrier protein]. [Enzyme]-S-sulfanylcysteine + Adenylyl-[sulfur-carrier protein] + Reduced acceptor <=> AMP + Thiocarboxy-[sulfur-carrier protein] + [Enzyme]-cysteine + Acceptor (R07461, EC 2.8.1.4). Catalysed by tRNA uracil 4-sulfurtransferase: thiI (HV822_09820).
3. New starting compound: Glycine => Iminoglycine. Glycine + Oxygen <=> Iminoglycine + Hydrogen peroxide (R07463, EC 1.4.3.19). Catalysed by glycine oxidase: thiO (HV822_04395).
4. 1-Deoxy-D-xylulose 5-phosphate + Iminoglycine + Thiocarboxy-[sulfur-carrier protein] => 2-[(2R,5Z)-2-Carboxy-4-methylthiazol-5(2H)-ylidene]ethyl phosphate. 1-Deoxy-D-xylulose 5-phosphate + Iminoglycine + Thiocarboxy-[sulfur-carrier protein] <=> 2-[(2R,5Z)-2-Carboxy-4-methylthiazol-5(2H)-ylidene]ethyl phosphate + Sulfur-carrier protein + 2 H2O (R10247, EC 2.8.1.10). Catalysed by thiazole synthase: HV822_09570.
5. 2-[(2R,5Z)-2-Carboxy-4-methylthiazol-5(2H)-ylidene]ethyl phosphate => 2-(2-Carboxy-4-methylthiazol-5-yl)ethyl phosphate. Reaction R09977. No gene is listed for this step.
6. New starting compound: Aminoimidazole ribotide => 4-Amino-2-methyl-5-(phosphooxymethyl)pyrimidine. Aminoimidazole ribotide + S-Adenosyl-L-methionine <=> 4-Amino-2-methyl-5-(phosphooxymethyl)pyrimidine + 5'-Deoxyadenosine + L-Methionine + Formate + CO (R03472, EC 4.1.99.17). Catalysed by phosphomethylpyrimidine synthase: thiC (HV822_13790).
7. 4-Amino-2-methyl-5-(phosphooxymethyl)pyrimidine => 4-Amino-5-hydroxymethyl-2-methylpyrimidine diphosphate. ATP + 4-Amino-2-methyl-5-(phosphooxymethyl)pyrimidine <=> ADP + 4-Amino-5-hydroxymethyl-2-methylpyrimidine diphosphate (R04509, EC 2.7.4.7). Catalysed by hydroxymethylpyrimidine/phosphomethylpyrimidine kinase: HV822_14290.
8. 4-Amino-5-hydroxymethyl-2-methylpyrimidine diphosphate + 2-(2-Carboxy-4-methylthiazol-5-yl)ethyl phosphate => Thiamin monophosphate. 4-Amino-5-hydroxymethyl-2-methylpyrimidine diphosphate + 2-(2-Carboxy-4-methylthiazol-5-yl)ethyl phosphate <=> Thiamin monophosphate + Diphosphate + CO2 (R10712, EC 2.5.1.3). Catalysed by thiamine-phosphate pyrophosphorylase: thiE (HV822_14285).
9. Thiamin monophosphate => Thiamin diphosphate. ATP + Thiamin monophosphate <=> ADP + Thiamin diphosphate (R00617, EC 2.7.4.16). Catalysed by thiamine-monophosphate kinase: thiL (HV822_06760).

Thiamine salvage pathway, HMP/HET => TMP (module M00899, partly present):
1. 5-(2-Hydroxyethyl)-4-methylthiazole => 4-Methyl-5-(2-phosphooxyethyl)thiazole. Reaction R04448. No gene is listed for this step.
2. New starting compound: 4-Amino-5-hydroxymethyl-2-methylpyrimidine => 4-Amino-2-methyl-5-(phosphooxymethyl)pyrimidine. ATP + 4-Amino-5-hydroxymethyl-2-methylpyrimidine <=> ADP + 4-Amino-2-methyl-5-(phosphooxymethyl)pyrimidine (R03471, EC 2.7.1.49). Catalysed by hydroxymethylpyrimidine/phosphomethylpyrimidine kinase: HV822_14290.
3. 4-Amino-2-methyl-5-(phosphooxymethyl)pyrimidine => 4-Amino-5-hydroxymethyl-2-methylpyrimidine diphosphate. Reaction R04509 (HV822_14290), as in step 7 of module M00895.
4. 4-Amino-5-hydroxymethyl-2-methylpyrimidine diphosphate + 4-Methyl-5-(2-phosphooxyethyl)thiazole => Thiamin monophosphate. 4-Amino-5-hydroxymethyl-2-methylpyrimidine diphosphate + 4-Methyl-5-(2-phosphooxyethyl)thiazole <=> Diphosphate + Thiamin monophosphate (R03223, EC 2.5.1.3). Catalysed by thiamine-phosphate pyrophosphorylase: thiE.

Further reactions:
* Thiamin monophosphate => Thiamine. Thiamin monophosphate + H2O <=> Thiamine + Orthophosphate (R02135, EC 3.1.3.100). Catalysed by ribosome biogenesis GTPase / thiamine phosphate phosphatase: rsgA (HV822_13890).
* Thiamin diphosphate => Thiamin monophosphate. Thiamin diphosphate + H2O <=> Thiamin monophosphate + Orthophosphate (R00615, EC 3.6.1.-). Catalysed by ribosome biogenesis GTPase / thiamine phosphate phosphatase: rsgA.
* Thiamin diphosphate => Thiamin triphosphate. Thiamin diphosphate + ADP <=> Thiamin triphosphate + AMP (R11319, EC 2.7.4.3). Catalysed by adenylate kinase: adk (HV822_13395).
* D-Glyceraldehyde 3-phosphate + Pyruvate => 1-Deoxy-D-xylulose 5-phosphate. Pyruvate + D-Glyceraldehyde 3-phosphate <=> 1-Deoxy-D-xylulose 5-phosphate + CO2 (R05636, EC 2.2.1.7). Catalysed by 1-deoxy-D-xylulose-5-phosphate synthase: dxs (HV822_06695).
* [Enzyme]-cysteine + L-Cysteine => [Enzyme]-S-sulfanylcysteine. [Enzyme]-cysteine + L-Cysteine <=> [Enzyme]-S-sulfanylcysteine + L-Alanine (R07460, EC 2.8.1.7). Catalysed by cysteine desulfurase: HV822_05095.
